# Cagra.2420s0008 targets

Organism: Capsella grandiflora
Source: PlantRegMap
Method: promoter motif matches that lie in conserved elements or pass the FunTFBS conservation filter

Targets with a functional binding site (FunTFBS) (109):
Cagra.1361s0016, Cagra.0202s0061, Cagra.0925s0010, Cagra.0925s0025, Cagra.0925s0024, Cagra.8005s0008, Cagra.4396s0035, Cagra.1655s0029, Cagra.1361s0056, Cagra.1561s0045, Cagra.2440s0002, Cagra.0605s0017, Cagra.0050s0111, Cagra.3696s0010, Cagra.1504s0014, Cagra.0568s0107, Cagra.4031s0056, Cagra.1361s0054, Cagra.0301s0031, Cagra.1504s0042, Cagra.1365s0099, Cagra.2418s0021, Cagra.12385s0008, Cagra.0133s0050, Cagra.1008s0004,
Cagra.0062s0034, Cagra.6008s0001, Cagra.7094s0024, Cagra.1968s0090, Cagra.2238s0099, Cagra.0686s0011, Cagra.4440s0007, Cagra.3821s0004, Cagra.1629s0040, Cagra.4395s0180, Cagra.0402s0035, Cagra.1372s0014, Cagra.2098s0072, Cagra.2991s0058, Cagra.1310s0011, Cagra.1365s0098, Cagra.0133s0049, Cagra.0456s0003, Cagra.0096s0084, Cagra.4960s0002, Cagra.1261s0006, Cagra.9781s0002, Cagra.14069s0002, Cagra.0701s0020, Cagra.0430s0061,
Cagra.8209s0003, Cagra.4395s0119, Cagra.1361s0053, Cagra.4137s0032, Cagra.7393s0008, Cagra.4395s0158, Cagra.4003s0002, Cagra.23565s0002, Cagra.2418s0020, Cagra.2238s0055, Cagra.1626s0025, Cagra.0834s0001, Cagra.4395s0120, Cagra.0096s0024, Cagra.0645s0024, Cagra.1268s0053, Cagra.8209s0002, Cagra.5163s0006, Cagra.4395s0184, Cagra.6011s0008, Cagra.5641s0068, Cagra.0925s0008, Cagra.1443s0010, Cagra.3138s0002, Cagra.0612s0087,
Cagra.2471s0041, Cagra.13886s0002, Cagra.1262s0019, Cagra.0596s0022, Cagra.1961s0079, Cagra.1838s0033, Cagra.0844s0004, Cagra.0799s0003, Cagra.0202s0062, Cagra.12696s0002, Cagra.0686s0060, Cagra.1361s0006, Cagra.1085s0015, Cagra.5163s0007, Cagra.1504s0043, Cagra.0239s0028, Cagra.1626s0024, Cagra.1317s0074, Cagra.0914s0018, Cagra.0686s0068, Cagra.4395s0157, Cagra.0897s0012, Cagra.3706s0019, Cagra.15036s0012, Cagra.1725s0087,
Cagra.0380s0051, Cagra.23565s0003, Cagra.3527s0024, Cagra.2098s0073, Cagra.0666s0012, Cagra.3807s0064, Cagra.13424s0002, Cagra.9536s0003, Cagra.5249s0001

Targets with a motif in a conserved element (263):
Cagra.4553s0003, Cagra.1597s0003, Cagra.0380s0008, Cagra.0050s0092, Cagra.4894s0029, Cagra.0090s0027, Cagra.2175s0012, Cagra.2374s0053, Cagra.1725s0054, Cagra.1225s0013, Cagra.0133s0080, Cagra.0248s0088, Cagra.0909s0009, Cagra.2460s0007, Cagra.5641s0018, Cagra.0914s0009, Cagra.13389s0015, Cagra.5641s0004, Cagra.2481s0018, Cagra.1632s0006, Cagra.0027s0015, Cagra.1232s0004, Cagra.0434s0029, Cagra.6254s0011, Cagra.2519s0058,
Cagra.1561s0004, Cagra.0301s0086, Cagra.2636s0003, Cagra.4909s0047, Cagra.0007s0034, Cagra.0568s0069, Cagra.3598s0007, Cagra.21650s0003, Cagra.6049s0003, Cagra.0568s0112, Cagra.4739s0010, Cagra.4395s0179, Cagra.0173s0001, Cagra.1211s0001, Cagra.2171s0014, Cagra.0664s0018, Cagra.1742s0012, Cagra.1671s0002, Cagra.10840s0018, Cagra.2418s0032, Cagra.6133s0026, Cagra.0342s0017, Cagra.3060s0002, Cagra.3782s0024, Cagra.0147s0030,
Cagra.6594s0026, Cagra.0026s0003, Cagra.5641s0005, Cagra.2374s0052, Cagra.0096s0032, Cagra.2236s0006, Cagra.0926s0076, Cagra.1060s0003, Cagra.3527s0017, Cagra.8922s0002, Cagra.1535s0020, Cagra.3517s0053, Cagra.1561s0003, Cagra.0334s0009, Cagra.3501s0113, Cagra.7254s0019, Cagra.1201s0003, Cagra.5641s0017, Cagra.0450s0015, Cagra.5588s0013, Cagra.0736s0041, Cagra.24049s0007, Cagra.0578s0002, Cagra.0417s0001, Cagra.1822s0022,
Cagra.1659s0007, Cagra.23502s0004, Cagra.0114s0022, Cagra.23907s0004, Cagra.0846s0013, Cagra.0248s0134, Cagra.3675s0010, Cagra.3527s0070, Cagra.3356s0046, Cagra.3501s0163, Cagra.3527s0071, Cagra.4395s0154, Cagra.2197s0004, Cagra.3474s0017, Cagra.0551s0057, Cagra.0133s0063, Cagra.0891s0058, Cagra.1696s0017, Cagra.4091s0022, Cagra.0027s0006, Cagra.0090s0020, Cagra.1725s0114, Cagra.0418s0001, Cagra.6333s0006, Cagra.1398s0012,
Cagra.0086s0006, Cagra.1954s0017, Cagra.0450s0035, Cagra.7053s0011, Cagra.2236s0005, Cagra.1642s0082, Cagra.0917s0043, Cagra.0147s0038, Cagra.0248s0043, Cagra.0202s0036, Cagra.1535s0009, Cagra.5588s0014, Cagra.1671s0292, Cagra.6594s0027, Cagra.1671s0032, Cagra.0578s0012, Cagra.19171s0001, Cagra.1777s0010, Cagra.2240s0053, Cagra.2494s0001, Cagra.0096s0050, Cagra.6622s0014, Cagra.1508s0169, Cagra.0799s0084, Cagra.2238s0076,
Cagra.0448s0005, Cagra.3364s0014, Cagra.1725s0019, Cagra.0084s0026, Cagra.1957s0005, Cagra.0753s0018, Cagra.0787s0016, Cagra.0202s0037, Cagra.0812s0025, Cagra.0007s0035, Cagra.1365s0063, Cagra.2374s0064, Cagra.3166s0073, Cagra.6845s0067, Cagra.6160s0014, Cagra.2252s0010, Cagra.2897s0021, Cagra.0566s0004, Cagra.2494s0016, Cagra.1043s0016, Cagra.0952s0003, Cagra.2306s0009, Cagra.1671s0279, Cagra.2495s0015, Cagra.2235s0007,
Cagra.0090s0019, Cagra.0558s0002, Cagra.8586s0006, Cagra.3745s0018, Cagra.15036s0053, Cagra.5414s0004, Cagra.1226s0086, Cagra.1642s0064, Cagra.2257s0003, Cagra.0568s0070, Cagra.0914s0001, Cagra.2236s0027, Cagra.1725s0081, Cagra.23063s0002, Cagra.0551s0058, Cagra.1777s0009, Cagra.3501s0164, Cagra.9323s0003, Cagra.7053s0015, Cagra.0456s0014, Cagra.7167s0005, Cagra.0964s0006, Cagra.0026s0013, Cagra.3519s0005, Cagra.3271s0006,
Cagra.1261s0014, Cagra.1822s0034, Cagra.0846s0012, Cagra.3519s0006, Cagra.6133s0025, Cagra.4491s0007, Cagra.1671s0353, Cagra.1671s0278, Cagra.0086s0037, Cagra.0380s0007, Cagra.1365s0040, Cagra.0891s0059, Cagra.1125s0015, Cagra.0389s0006, Cagra.1681s0022, Cagra.4395s0155, Cagra.1111s0004, Cagra.4909s0004, Cagra.1968s0058, Cagra.1968s0105, Cagra.2637s0004, Cagra.4538s0004, Cagra.2306s0037, Cagra.1336s0004, Cagra.8632s0011,
Cagra.2350s0102, Cagra.4734s0006, Cagra.3706s0028, Cagra.0876s0033, Cagra.2240s0037, Cagra.0639s0001, Cagra.1721s0007, Cagra.9801s0010, Cagra.6594s0023, Cagra.0056s0010, Cagra.0568s0222, Cagra.0301s0087, Cagra.0876s0032, Cagra.0248s0062, Cagra.11546s0002, Cagra.0216s0009, Cagra.3745s0015, Cagra.6624s0003, Cagra.0418s0007, Cagra.0301s0024, Cagra.1696s0012, Cagra.3356s0004, Cagra.4894s0030, Cagra.1393s0004, Cagra.4082s0012,
Cagra.0917s0044, Cagra.0434s0019, Cagra.1953s0001, Cagra.1504s0013, Cagra.3346s0016, Cagra.0483s0091, Cagra.3501s0114, Cagra.0891s0038, Cagra.7865s0024, Cagra.10445s0012, Cagra.1336s0026, Cagra.0154s0011, Cagra.0050s0068, Cagra.0917s0019, Cagra.2350s0081, Cagra.13025s0002, Cagra.3745s0016, Cagra.0248s0093, Cagra.2471s0033, Cagra.3356s0047, Cagra.0568s0146, Cagra.0964s0005, Cagra.23502s0005, Cagra.4268s0012, Cagra.3217s0007,
Cagra.0316s0016, Cagra.1986s0005, Cagra.1383s0073, Cagra.20943s0005, Cagra.0342s0036, Cagra.2515s0002, Cagra.0605s0006, Cagra.1718s0003, Cagra.7793s0005, Cagra.9553s0007, Cagra.0925s0016, Cagra.0133s0123, Cagra.0701s0006
